Organism: Fragaria vesca
Source: MapMan bin assignment (PLAZA 5.0)

Genes assigned to this bin (1):
- FvH4_6g13240

MapMan bin: Photosynthesis > photophosphorylation > photosystem II > assembly > HCF244-OHP assembly factor complex > component OHP1
Identifier: 1.1.1.3.7.2
Parent bin: Photosynthesis > photophosphorylation > photosystem II > assembly > HCF244-OHP assembly factor complex
